Organism: Thermomonospora cellulosilytica. Proteins placed by automatic annotation (unreviewed entries).

Member: 3-hydroxyacyl-CoA dehydrogenase (EC 1.1.1.35). Genes: HNR21_003493 (A0A7W3MZ84)
  a (3S)-3-hydroxyacyl-CoA + NAD(+) = a 3-oxoacyl-CoA + NADH + H(+) [RHEA:22432]

Pathway: fatty acid beta-oxidation (lipid metabolism) in Thermomonospora cellulosilytica.
